Target: Kmo
Organism: Mus musculus (translated from human by orthology)
Identifier: Q91WN4
Protein name: Kynurenine 3-monooxygenase

Regulation collected from pathway and interaction resources:
- Ar (Androgen receptor) regulates transcription of Kmo [HTRIdb; PMID 20610535]
- Foxp3 (Forkhead box protein P3) regulates transcription of Kmo [HTRIdb; PMID 20554955]